Folate biosynthesis - Weissella paramesenteroides
KEGG pathway wpa00790
Organism: Weissella paramesenteroides (Prokaryotes > Bacteria > Bacilli > Weissella)
The steps and any description are KEGG's general ones. This genome's genes are matched to them by orthology.
Class: Metabolism > Metabolism of cofactors and vitamins

Reactions
* Dihydropteroate => Dihydrofolate. ATP + Dihydropteroate + L-Glutamate <=> ADP + Orthophosphate + Dihydrofolate (R02237, EC 6.3.2.12, 6.3.2.17). Catalysed by dihydrofolate synthase / folylpolyglutamate synthase: CO680_01290, CO680_04995.
* Dihydrofolate <=> Tetrahydrofolate. Tetrahydrofolate + NAD+ <=> Dihydrofolate + NADH + H+ (R00936, EC 1.5.1.3). Catalysed by dihydrofolate reductase: CO680_04415.
* Dihydrofolate <=> Tetrahydrofolate. Tetrahydrofolate + NADP+ <=> Dihydrofolate + NADPH + H+ (R00939, EC 1.5.1.3). Catalysed by dihydrofolate reductase: CO680_04415.
* Dihydrofolate <=> Folate. Dihydrofolate + NAD+ <=> Folate + NADH + H+ (R02235, EC 1.5.1.3). Catalysed by dihydrofolate reductase: CO680_04415.
* Folate => Tetrahydrofolate. Tetrahydrofolate + 2 NAD+ <=> Folate + 2 NADH + 2 H+ (R00937, EC 1.5.1.3). Catalysed by dihydrofolate reductase: CO680_04415.
* Tetrahydrofolate <=> THF-L-glutamate. ATP + Tetrahydrofolate + L-Glutamate <=> ADP + Orthophosphate + THF-L-glutamate (R00942, EC 6.3.2.17). Catalysed by dihydrofolate synthase / folylpolyglutamate synthase: CO680_01290, CO680_04995.
* Folate => Tetrahydrofolate. Tetrahydrofolate + 2 NADP+ <=> Folate + 2 NADPH + 2 H+ (R00940, EC 1.5.1.3). Catalysed by dihydrofolate reductase: CO680_04415.
* Dihydrofolate <=> Folate. Dihydrofolate + NADP+ <=> Folate + NADPH + H+ (R02236, EC 1.5.1.3). Catalysed by dihydrofolate reductase: CO680_04415.
* 7,8-Dihydrobiopterin => Tetrahydrobiopterin. Tetrahydrobiopterin + NADP+ <=> 7,8-Dihydrobiopterin + NADPH + H+ (R11765, EC 1.5.1.3). Catalysed by dihydrofolate reductase: CO680_04415.
* THF-polyglutamate <=> THF-polyglutamate. ATP + THF-polyglutamate(n) + L-Glutamate <=> ADP + Orthophosphate + THF-polyglutamate(n+1) (R04241, EC 6.3.2.17). Catalysed by dihydrofolate synthase / folylpolyglutamate synthase: CO680_01290, CO680_04995.

Compounds on the reference map, across all species
GTP; Tetrahydrofolate; 5-Phospho-alpha-D-ribose 1-diphosphate; 4-Hydroxybenzoate; Chorismate; Glycolaldehyde; Dihydrobiopterin; Tetrahydrobiopterin; Dihydrofolate; Folate; 4-Aminobenzoate; Sepiapterin; Dihydropteroate; 5,6,7,8-Tetrahydromethanopterin; 6-(Hydroxymethyl)-7,8-dihydropterin; 2,5-Diamino-6-(5-phospho-D-ribosylamino)pyrimidin-4(3H)-one; Pyrimidodiazepine; 7,8-Dihydrobiopterin; THF-polyglutamate; 6-Pyruvoyltetrahydropterin; 6-Lactoyl-5,6,7,8-tetrahydropterin; 6-Hydroxymethyl-7,8-dihydropterin diphosphate; 7,8-Dihydroneopterin; 7,8-Dihydroneopterin 3'-triphosphate; Formamidopyrimidine nucleoside triphosphate; 2,5-Diaminopyrimidine nucleoside triphosphate; Molybdopterin; Dihydroneopterin phosphate; Neopterin; 7,8-Dihydromethanopterin; 2,5-Diamino-6-(5'-triphosphoryl-3',4'-trihydroxy-2'-oxopentyl)-amino-4-oxopyrimidine; Biopterin; THF-L-glutamate; 4-Amino-4-deoxychorismate; 4a-Hydroxytetrahydrobiopterin; 7-Cyano-7-carbaguanine; 7-Aminomethyl-7-carbaguanine; Molybdoenzyme molybdenum cofactor; Precursor Z; Tetrahydrosarcinapterin; Adenylated molybdopterin; Guanylyl molybdenum cofactor; 6-Carboxy-5,6,7,8-tetrahydropterin; 7-Carboxy-7-carbaguanine; L-threo-Tetrahydrobiopterin; 4-(beta-D-Ribofuranosyl)aniline 5'-phosphate; N-[(7,8-Dihydropterin-6-yl)methyl]-4-(beta-D-ribofuranosyl)aniline 5'-phosphate; 7,8-Dihydroneopterin 2'-phosphate; 7,8-Dihydroneopterin 2',3'-cyclic phosphate; 5,6,7,8-Tetrahydromonapterin; 7,8-Dihydromonapterin; 7,8-Dihydroxanthopterin; 7,8-Dihydromonapterin 3'-triphosphate; 4-(beta-D-Ribofuranosyl)phenol 5'-phosphate; (8S)-3',8-Cyclo-7,8-dihydroguanosine 5'-triphosphate; Cytidylyl molybdenum cofactor; Thio-molybdenum cofactor; 6-(1'-Hydroxy-2'-oxopropyl)-tetrahydropterin

Related pathways
* Purine metabolism; Benzoate degradation; Phenylalanine, tyrosine and tryptophan biosynthesis; One carbon pool by folate; Methane metabolism
